Pathway: Folate biosynthesis - Pseudomonas coronafaciens pv. oryzae
KEGG pathway pcof00790
Organism: Pseudomonas coronafaciens pv. oryzae (Prokaryotes > Bacteria > other Gammaproteobacteria > Pseudomonas)
Projected from a reference pathway through KEGG orthologs, so not all of it need apply to this organism.
Class: Metabolism > Metabolism of cofactors and vitamins

Tetrahydrofolate biosynthesis, GTP => THF (module M00126, complete in this genome)
1. GTP => Formamidopyrimidine nucleoside triphosphate. GTP + H2O <=> Formamidopyrimidine nucleoside triphosphate (R00428, EC 3.5.4.16). Catalysed by GTP cyclohydrolase IA: folE (POR16_08370), folE (POR16_19165); GTP cyclohydrolase IB: POR16_10700.
2. Formamidopyrimidine nucleoside triphosphate => 2,5-Diaminopyrimidine nucleoside triphosphate. Formamidopyrimidine nucleoside triphosphate + H2O <=> 2,5-Diaminopyrimidine nucleoside triphosphate + Formate (R05046, EC 3.5.4.16). Catalysed by GTP cyclohydrolase IA: folE; GTP cyclohydrolase IB: POR16_10700.
3. 2,5-Diaminopyrimidine nucleoside triphosphate <=> 2,5-Diamino-6-(5'-triphosphoryl-3',4'-trihydroxy-2'-oxopentyl)-amino-4-oxopyrimidine (R05048, EC 3.5.4.16). Catalysed by GTP cyclohydrolase IA: folE; GTP cyclohydrolase IB: POR16_10700.
4. 2,5-Diamino-6-(5'-triphosphoryl-3',4'-trihydroxy-2'-oxopentyl)-amino-4-oxopyrimidine => 7,8-Dihydroneopterin 3'-triphosphate. 7,8-Dihydroneopterin 3'-triphosphate + H2O <=> 2,5-Diamino-6-(5'-triphosphoryl-3',4'-trihydroxy-2'-oxopentyl)-amino-4-oxopyrimidine (R04639, EC 3.5.4.16). Catalysed by GTP cyclohydrolase IA: folE; GTP cyclohydrolase IB: POR16_10700.
5. 7,8-Dihydroneopterin 3'-triphosphate => Dihydroneopterin phosphate. Reaction R04638. No gene is listed for this step.
6. Dihydroneopterin phosphate => 7,8-Dihydroneopterin. Reaction R04621. No gene is listed for this step.
* Alternative to steps 5-6: 7,8-Dihydroneopterin 3'-triphosphate => 7,8-Dihydroneopterin. 7,8-Dihydroneopterin 3'-triphosphate + 3 H2O <=> 7,8-Dihydroneopterin + 3 Orthophosphate (R04620, EC 3.1.3.1). Catalysed by alkaline phosphatase D: POR16_04505, POR16_19780.
7. 7,8-Dihydroneopterin => 6-(Hydroxymethyl)-7,8-dihydropterin. 7,8-Dihydroneopterin <=> Glycolaldehyde + 6-(Hydroxymethyl)-7,8-dihydropterin (R03504, EC 4.1.2.25). Catalysed by 7,8-dihydroneopterin aldolase/epimerase/oxygenase: folB (POR16_22790).
8. 6-(Hydroxymethyl)-7,8-dihydropterin => 6-Hydroxymethyl-7,8-dihydropterin diphosphate. ATP + 6-(Hydroxymethyl)-7,8-dihydropterin <=> AMP + 6-Hydroxymethyl-7,8-dihydropterin diphosphate (R03503, EC 2.7.6.3). Catalysed by 2-amino-4-hydroxy-6-hydroxymethyldihydropteridine diphosphokinase: folK (POR16_20030), folK (POR16_22785).
9. From the product of step 7: 6-(Hydroxymethyl)-7,8-dihydropterin => Dihydropteroate. 6-(Hydroxymethyl)-7,8-dihydropterin + 4-Aminobenzoate <=> Dihydropteroate + H2O (R03066, EC 2.5.1.15). Catalysed by dihydropteroate synthase: folP (POR16_04420).
10. From the product of step 8: 6-Hydroxymethyl-7,8-dihydropterin diphosphate => Dihydropteroate. 6-Hydroxymethyl-7,8-dihydropterin diphosphate + 4-Aminobenzoate <=> Diphosphate + Dihydropteroate (R03067, EC 2.5.1.15). Catalysed by dihydropteroate synthase: folP.
11. Dihydropteroate => Dihydrofolate. ATP + Dihydropteroate + L-Glutamate <=> ADP + Orthophosphate + Dihydrofolate (R02237, EC 6.3.2.12, 6.3.2.17). Catalysed by dihydrofolate synthase / folylpolyglutamate synthase: folC (POR16_16445).
12. Dihydrofolate <=> Tetrahydrofolate. Tetrahydrofolate + NAD+ <=> Dihydrofolate + NADH + H+ (R00936, EC 1.5.1.3). Catalysed by dihydrofolate reductase: POR16_23320; dihydromonapterin reductase / dihydrofolate reductase: folM (POR16_19160). Alternatively: Tetrahydrofolate + NADP+ <=> Dihydrofolate + NADPH + H+ (R00939, EC 1.5.1.3). Catalysed by dihydrofolate reductase: POR16_23320; dihydromonapterin reductase / dihydrofolate reductase: folM.

PreQ1 biosynthesis, GTP => 7-Aminomethyl-7-deazaguanine (module M00988, complete in this genome)
1. GTP => Formamidopyrimidine nucleoside triphosphate. Reaction R00428 (folE, POR16_10700), as in step 1 of module M00126.
2. Formamidopyrimidine nucleoside triphosphate => 2,5-Diaminopyrimidine nucleoside triphosphate. Reaction R05046 (folE, POR16_10700), as in step 2 of module M00126.
3. 2,5-Diaminopyrimidine nucleoside triphosphate => 2,5-Diamino-6-(5'-triphosphoryl-3',4'-trihydroxy-2'-oxopentyl)-amino-4-oxopyrimidine. Reaction R05048 (folE, POR16_10700), as in step 3 of module M00126.
4. 2,5-Diamino-6-(5'-triphosphoryl-3',4'-trihydroxy-2'-oxopentyl)-amino-4-oxopyrimidine => 7,8-Dihydroneopterin 3'-triphosphate. Reaction R04639 (folE, POR16_10700), as in step 4 of module M00126.
5. 7,8-Dihydroneopterin 3'-triphosphate => 6-Carboxy-5,6,7,8-tetrahydropterin. 7,8-Dihydroneopterin 3'-triphosphate + H2O <=> 6-Carboxy-5,6,7,8-tetrahydropterin + Acetaldehyde + Triphosphate (R09959, EC 4.1.2.50). Catalysed by 6-pyruvoyltetrahydropterin/6-carboxytetrahydropterin synthase: queD (POR16_14605).
6. 6-Carboxy-5,6,7,8-tetrahydropterin => 7-Carboxy-7-carbaguanine. 6-Carboxy-5,6,7,8-tetrahydropterin <=> 7-Carboxy-7-carbaguanine + Ammonia (R10002, EC 4.3.99.3). Catalysed by 7-carboxy-7-deazaguanine synthase: queE (POR16_17125).
7. 7-Carboxy-7-carbaguanine => 7-Cyano-7-carbaguanine. 2 ATP + Ammonia + 7-Carboxy-7-carbaguanine <=> 2 AMP + 2 Diphosphate + 7-Cyano-7-carbaguanine (R09978, EC 6.3.4.20). Catalysed by 7-cyano-7-deazaguanine synthase: queC (POR16_17120).
8. 7-Cyano-7-carbaguanine => 7-Aminomethyl-7-carbaguanine. 7-Aminomethyl-7-carbaguanine + 2 NADP+ <=> 7-Cyano-7-carbaguanine + 2 NADPH + 2 H+ (R07605, EC 1.7.1.13). Catalysed by 7-cyano-7-deazaguanine reductase: queF (POR16_08640).

Molybdenum cofactor biosynthesis, GTP => molybdenum cofactor (module M00880, complete in this genome)
1. GTP => (8S)-3',8-Cyclo-7,8-dihydroguanosine 5'-triphosphate. GTP + S-Adenosyl-L-methionine + Reduced acceptor <=> (8S)-3',8-Cyclo-7,8-dihydroguanosine 5'-triphosphate + 5'-Deoxyadenosine + L-Methionine + Acceptor (R09394, EC 4.1.99.22). Catalysed by GTP 3',8-cyclase: moaA (POR16_10910).
2. (8S)-3',8-Cyclo-7,8-dihydroguanosine 5'-triphosphate => Precursor Z. (8S)-3',8-Cyclo-7,8-dihydroguanosine 5'-triphosphate + H2O <=> Precursor Z + Diphosphate (R11372, EC 4.6.1.17). Catalysed by cyclic pyranopterin monophosphate synthase: moaC (POR16_18905).
3. Precursor Z => Molybdopterin. Precursor Z + 2 Thiocarboxy-[sulfur-carrier protein] <=> Molybdopterin + 2 Sulfur-carrier protein (R09395, EC 2.8.1.12). Catalysed by molybdopterin synthase catalytic subunit: moaE (POR16_18895).
4. Molybdopterin => Adenylated molybdopterin. ATP + Molybdopterin <=> Diphosphate + Adenylated molybdopterin (R09726, EC 2.7.7.75). Catalysed by molybdopterin adenylyltransferase: moaB (POR16_10170).
5. Adenylated molybdopterin => Molybdoenzyme molybdenum cofactor. Adenylated molybdopterin + Molybdate <=> Molybdoenzyme molybdenum cofactor + AMP + H2O (R09735, EC 2.10.1.1). Catalysed by molybdopterin molybdotransferase: POR16_10175.

Further reactions
* GTP => 2,5-Diamino-6-(5-phospho-D-ribosylamino)pyrimidin-4(3H)-one. GTP + 4 H2O <=> Formate + 2,5-Diamino-6-(5-phospho-D-ribosylamino)pyrimidin-4(3H)-one + 2 Orthophosphate (R00425, EC 3.5.4.25). Catalysed by GTP cyclohydrolase II: ribA (POR16_21640); 3,4-dihydroxy 2-butanone 4-phosphate synthase / GTP cyclohydrolase II: ribB (POR16_21660).
* 7,8-Dihydroneopterin 3'-triphosphate => 6-Pyruvoyltetrahydropterin. 7,8-Dihydroneopterin 3'-triphosphate <=> 6-Pyruvoyltetrahydropterin + Triphosphate (R04286, EC 4.2.3.12). Catalysed by 6-pyruvoyltetrahydropterin/6-carboxytetrahydropterin synthase: queD.
* 7,8-Dihydroneopterin 3'-triphosphate <=> 7,8-Dihydromonapterin 3'-triphosphate (R11082, EC 5.1.99.7). Catalysed by D-erythro-7,8-dihydroneopterin triphosphate epimerase: folX (POR16_19170).
* 7,8-Dihydroneopterin => 7,8-Dihydroxanthopterin. 7,8-Dihydroneopterin + Oxygen <=> 7,8-Dihydroxanthopterin + Formate + Glycolaldehyde (R11037, EC 1.13.11.81). Catalysed by 7,8-dihydroneopterin aldolase/epimerase/oxygenase: folB.
* 7,8-Dihydroneopterin <=> 7,8-Dihydromonapterin (R11073, EC 5.1.99.8). Catalysed by 7,8-dihydroneopterin aldolase/epimerase/oxygenase: folB.
* 7,8-Dihydromonapterin => 5,6,7,8-Tetrahydromonapterin. 5,6,7,8-Tetrahydromonapterin + NADP+ <=> 7,8-Dihydromonapterin + NADPH + H+ (R11019, EC 1.5.1.50). Catalysed by dihydromonapterin reductase / dihydrofolate reductase: folM.
* Dihydrofolate <=> Folate. Dihydrofolate + NAD+ <=> Folate + NADH + H+ (R02235, EC 1.5.1.3). Catalysed by dihydrofolate reductase: POR16_23320.
* Folate => Tetrahydrofolate. Tetrahydrofolate + 2 NAD+ <=> Folate + 2 NADH + 2 H+ (R00937, EC 1.5.1.3). Catalysed by dihydrofolate reductase: POR16_23320.
* Tetrahydrofolate <=> THF-L-glutamate. ATP + Tetrahydrofolate + L-Glutamate <=> ADP + Orthophosphate + THF-L-glutamate (R00942, EC 6.3.2.17). Catalysed by dihydrofolate synthase / folylpolyglutamate synthase: folC.
* Folate => Tetrahydrofolate. Tetrahydrofolate + 2 NADP+ <=> Folate + 2 NADPH + 2 H+ (R00940, EC 1.5.1.3). Catalysed by dihydrofolate reductase: POR16_23320.
* Dihydrofolate <=> Folate. Dihydrofolate + NADP+ <=> Folate + NADPH + H+ (R02236, EC 1.5.1.3). Catalysed by dihydrofolate reductase: POR16_23320.
* Tetrahydrobiopterin => 4a-Hydroxytetrahydrobiopterin. L-Phenylalanine + Tetrahydrobiopterin + Oxygen <=> L-Tyrosine + 4a-Hydroxytetrahydrobiopterin (R07211, EC 1.14.16.1). Catalysed by phenylalanine-4-hydroxylase: POR16_07380.
* 4a-Hydroxytetrahydrobiopterin => Dihydrobiopterin. 4a-Hydroxytetrahydrobiopterin <=> Dihydrobiopterin + H2O (R04734, EC 4.2.1.96). Catalysed by 4a-hydroxytetrahydrobiopterin dehydratase: POR16_07375.
* 7,8-Dihydrobiopterin => Tetrahydrobiopterin. Tetrahydrobiopterin + NADP+ <=> 7,8-Dihydrobiopterin + NADPH + H+ (R11765, EC 1.5.1.3). Catalysed by dihydrofolate reductase: POR16_23320.
* Molybdoenzyme molybdenum cofactor => Guanylyl molybdenum cofactor. Molybdoenzyme molybdenum cofactor + GTP <=> Guanylyl molybdenum cofactor + Diphosphate (R11581, EC 2.7.7.77). Catalysed by molybdenum cofactor guanylyltransferase: mobA (POR16_10165).
* Molybdoenzyme molybdenum cofactor => Cytidylyl molybdenum cofactor. Molybdoenzyme molybdenum cofactor + CTP <=> Cytidylyl molybdenum cofactor + Diphosphate (R11582, EC 2.7.7.76). Catalysed by molybdenum cofactor cytidylyltransferase: POR16_11405.
* Chorismate => 4-Amino-4-deoxychorismate. Chorismate + L-Glutamine <=> 4-Amino-4-deoxychorismate + L-Glutamate (R01716, EC 2.6.1.85). Catalysed by para-aminobenzoate synthetase component I: pabB (POR16_09520).
* 4-Amino-4-deoxychorismate => 4-Aminobenzoate. 4-Amino-4-deoxychorismate <=> 4-Aminobenzoate + Pyruvate (R05553, EC 4.1.3.38). Catalysed by 4-amino-4-deoxychorismate lyase: pabC (POR16_16520).
* THF-polyglutamate <=> THF-polyglutamate. ATP + THF-polyglutamate(n) + L-Glutamate <=> ADP + Orthophosphate + THF-polyglutamate(n+1) (R04241, EC 6.3.2.17). Catalysed by dihydrofolate synthase / folylpolyglutamate synthase: folC.

Other genes on the map
* [EC:3.1.3.1]

Compounds on the reference map, across all species
GTP; Tetrahydrofolate; 5-Phospho-alpha-D-ribose 1-diphosphate; 4-Hydroxybenzoate; Chorismate; Glycolaldehyde; Dihydrobiopterin; Tetrahydrobiopterin; Dihydrofolate; Folate; 4-Aminobenzoate; Sepiapterin; Dihydropteroate; 5,6,7,8-Tetrahydromethanopterin; 6-(Hydroxymethyl)-7,8-dihydropterin; 2,5-Diamino-6-(5-phospho-D-ribosylamino)pyrimidin-4(3H)-one; Pyrimidodiazepine; 7,8-Dihydrobiopterin; THF-polyglutamate; 6-Pyruvoyltetrahydropterin; 6-Lactoyl-5,6,7,8-tetrahydropterin; 6-Hydroxymethyl-7,8-dihydropterin diphosphate; 7,8-Dihydroneopterin; 7,8-Dihydroneopterin 3'-triphosphate; Formamidopyrimidine nucleoside triphosphate; 2,5-Diaminopyrimidine nucleoside triphosphate; Molybdopterin; Dihydroneopterin phosphate; Neopterin; 7,8-Dihydromethanopterin; 2,5-Diamino-6-(5'-triphosphoryl-3',4'-trihydroxy-2'-oxopentyl)-amino-4-oxopyrimidine; Biopterin; THF-L-glutamate; 4-Amino-4-deoxychorismate; 4a-Hydroxytetrahydrobiopterin; 7-Cyano-7-carbaguanine; 7-Aminomethyl-7-carbaguanine; Molybdoenzyme molybdenum cofactor; Precursor Z; Tetrahydrosarcinapterin; Adenylated molybdopterin; Guanylyl molybdenum cofactor; 6-Carboxy-5,6,7,8-tetrahydropterin; 7-Carboxy-7-carbaguanine; L-threo-Tetrahydrobiopterin; 4-(beta-D-Ribofuranosyl)aniline 5'-phosphate; N-[(7,8-Dihydropterin-6-yl)methyl]-4-(beta-D-ribofuranosyl)aniline 5'-phosphate; 7,8-Dihydroneopterin 2'-phosphate; 7,8-Dihydroneopterin 2',3'-cyclic phosphate; 5,6,7,8-Tetrahydromonapterin; 7,8-Dihydromonapterin; 7,8-Dihydroxanthopterin; 7,8-Dihydromonapterin 3'-triphosphate; 4-(beta-D-Ribofuranosyl)phenol 5'-phosphate; (8S)-3',8-Cyclo-7,8-dihydroguanosine 5'-triphosphate; Cytidylyl molybdenum cofactor; Thio-molybdenum cofactor; 6-(1'-Hydroxy-2'-oxopropyl)-tetrahydropterin

Modules complete in this genome
* Tetrahydrofolate biosynthesis, GTP => THF (M00126)
* Molybdenum cofactor biosynthesis, GTP => molybdenum cofactor (M00880)
* PreQ1 biosynthesis, GTP => 7-Aminomethyl-7-deazaguanine (M00988)

Related pathways
* Purine metabolism; Benzoate degradation; Phenylalanine, tyrosine and tryptophan biosynthesis; One carbon pool by folate; Methane metabolism
